# Cell cycle organisation > cytokinesis > preprophase microtubule organization > TON1-TRM-PP2A (TTP) preprophase band formation complex > PP2A-phosphatase regulatory component TON2/FASS

Organism: Brassica oleracea
Source: MapMan bin assignment (PLAZA 5.0)

Genes assigned to this bin (3):
- BolC2t06906H
- BolC3t13524H
- BolC9t58658H

Identifier: 13.4.1.2.5
Parent bin: Cell cycle organisation > cytokinesis > preprophase microtubule organization > TON1-TRM-PP2A (TTP) preprophase band formation complex
